A KEGG organism pathway
Organism: Pseudonocardia broussonetiae (Prokaryotes > Bacteria > Actinomycetota > Pseudonocardia)
Genes are placed on KEGG's reference pathway by orthology. The organism may not use every step.

[Reaction sequence 1]
1. D-Fructose 6-phosphate => D-Glucosamine 6-phosphate. L-Glutamine + D-Fructose 6-phosphate <=> L-Glutamate + D-Glucosamine 6-phosphate (R00768, EC 2.6.1.16). Catalysed by glutamine---fructose-6-phosphate transaminase (isomerizing): glmS (HOP40_13990).
2. D-Glucosamine 6-phosphate <=> alpha-D-Glucosamine 1-phosphate. alpha-D-Glucosamine 1-phosphate <=> D-Glucosamine 6-phosphate (R02060, EC 5.4.2.10). Catalysed by phosphoglucosamine mutase: HOP40_12390.
3. alpha-D-Glucosamine 1-phosphate => N-Acetyl-alpha-D-glucosamine 1-phosphate. Acetyl-CoA + alpha-D-Glucosamine 1-phosphate <=> CoA + N-Acetyl-alpha-D-glucosamine 1-phosphate (R05332, EC 2.3.1.157). Catalysed by bifunctional UDP-N-acetylglucosamine pyrophosphorylase / glucosamine-1-phosphate N-acetyltransferase: glmU (HOP40_03805).
4. N-Acetyl-alpha-D-glucosamine 1-phosphate => UDP-N-acetyl-alpha-D-glucosamine. UTP + N-Acetyl-alpha-D-glucosamine 1-phosphate <=> Diphosphate + UDP-N-acetyl-alpha-D-glucosamine (R00416, EC 2.7.7.23). Catalysed by bifunctional UDP-N-acetylglucosamine pyrophosphorylase / glucosamine-1-phosphate N-acetyltransferase: glmU.
5. UDP-N-acetyl-alpha-D-glucosamine => UDP-N-acetyl-3-(1-carboxyvinyl)-D-glucosamine. Phosphoenolpyruvate + UDP-N-acetyl-alpha-D-glucosamine <=> UDP-N-acetyl-3-(1-carboxyvinyl)-D-glucosamine + Orthophosphate (R00660, EC 2.5.1.7). Catalysed by UDP-N-acetylglucosamine 1-carboxyvinyltransferase: murA (HOP40_14495).
6. UDP-N-acetyl-3-(1-carboxyvinyl)-D-glucosamine => UDP-N-acetylmuramate. UDP-N-acetylmuramate + NAD+ <=> UDP-N-acetyl-3-(1-carboxyvinyl)-D-glucosamine + NADH + H+ (R03191, EC 1.3.1.98). Catalysed by UDP-N-acetylmuramate dehydrogenase: HOP40_04895. Alternatively: UDP-N-acetylmuramate + NADP+ <=> UDP-N-acetyl-3-(1-carboxyvinyl)-D-glucosamine + NADPH + H+ (R03192, EC 1.3.1.98). Catalysed by UDP-N-acetylmuramate dehydrogenase: HOP40_04895.

[Reaction sequence 2]
1. alpha-D-Glucose => alpha-D-Glucose 6-phosphate. ATP + alpha-D-Glucose <=> ADP + alpha-D-Glucose 6-phosphate (R01786, EC 2.7.1.2). Catalysed by glucokinase: HOP40_30535, HOP40_33500. Alternatively: Polyphosphate + alpha-D-Glucose <=> Polyphosphate + alpha-D-Glucose 6-phosphate (R02189, EC 2.7.1.63). Catalysed by polyphosphate glucokinase: HOP40_19045.
2. alpha-D-Glucose 6-phosphate <=> D-Glucose 1-phosphate. D-Glucose 1-phosphate <=> alpha-D-Glucose 6-phosphate (R00959, EC 5.4.2.2). Catalysed by phosphoglucomutase: HOP40_31975.
3. D-Glucose 1-phosphate <=> UDP-glucose. UTP + D-Glucose 1-phosphate <=> Diphosphate + UDP-glucose (R00289, EC 2.7.7.9). Catalysed by UTP--glucose-1-phosphate uridylyltransferase: HOP40_03985.

[Reaction sequence 3]
1. D-Fructose 6-phosphate <=> D-Mannose 6-phosphate. D-Mannose 6-phosphate <=> D-Fructose 6-phosphate (R00772, EC 5.3.1.8). Catalysed by mannose-6-phosphate isomerase: manA (HOP40_13605).
2. D-Mannose 6-phosphate <=> D-Mannose 1-phosphate (R01818, EC 5.4.2.8). Catalysed by phosphomannomutase: HOP40_12900, HOP40_13590.
3. D-Mannose 1-phosphate <=> GDP-mannose. GTP + D-Mannose 1-phosphate <=> Diphosphate + GDP-mannose (R00885, EC 2.7.7.13). Catalysed by mannose-1-phosphate guanylyltransferase: HOP40_13535.

[Reaction sequence 4]
1. alpha-D-Galactose => alpha-D-Galactose 1-phosphate. ATP + alpha-D-Galactose <=> ADP + alpha-D-Galactose 1-phosphate (R01092, EC 2.7.1.6). Catalysed by galactokinase: galK (HOP40_33800).
2. alpha-D-Galactose 1-phosphate <=> UDP-alpha-D-galactose. UDP-glucose + alpha-D-Galactose 1-phosphate <=> D-Glucose 1-phosphate + UDP-alpha-D-galactose (R00955, EC 2.7.7.12). Catalysed by UDPglucose--hexose-1-phosphate uridylyltransferase: galT (HOP40_33795).

[Reaction sequence 5]
1. UDP-glucose <=> UDP-alpha-D-galactose (R00291, EC 5.1.3.2). Catalysed by UDP-glucose 4-epimerase: HOP40_11205, HOP40_15650, galE (HOP40_31685).
2. UDP-alpha-D-galactose <=> UDP-alpha-D-galactofuranose (R00505, EC 5.4.99.9). Catalysed by UDP-galactopyranose mutase: glf (HOP40_07245).

[Further reactions]
* UDP-glucose => UDP-glucuronate. UDP-glucose + H2O + 2 NAD+ <=> UDP-glucuronate + 2 NADH + 2 H+ (R00286, EC 1.1.1.22). Catalysed by UDPglucose 6-dehydrogenase: HOP40_07155, HOP40_15520.
* UDP-N-acetyl-alpha-D-glucosamine <=> UDP-N-acetyl-D-mannosamine (R00420, EC 5.1.3.14). Catalysed by UDP-N-acetylglucosamine 2-epimerase (non-hydrolysing): HOP40_09135, wecB (HOP40_15270).
* Chitobiose => N-Acetyl-D-glucosamine. Chitobiose + H2O <=> 2 N-Acetyl-D-glucosamine (R00022, EC 3.2.1.52). Catalysed by beta-N-acetylhexosaminidase: HOP40_01475.
* alpha-D-Glucose 6-phosphate <=> beta-D-Fructose 6-phosphate (R02740, EC 5.3.1.9). Catalysed by glucose-6-phosphate isomerase: pgi (HOP40_19040), HOP40_24235.
* alpha-D-Glucose 6-phosphate <=> D-Fructose 6-phosphate (R13199, EC 5.3.1.9). Catalysed by glucose-6-phosphate isomerase: pgi, HOP40_24235.
* D-Glucose 1-phosphate <=> ADP-glucose. ATP + D-Glucose 1-phosphate <=> Diphosphate + ADP-glucose (R00948, EC 2.7.7.27). Catalysed by glucose-1-phosphate adenylyltransferase: glgC (HOP40_03120).
* D-Glucose 1-phosphate <=> CDP-glucose. CTP + D-Glucose 1-phosphate <=> Diphosphate + CDP-glucose (R00956, EC 2.7.7.33). Catalysed by glucose-1-phosphate cytidylyltransferase: HOP40_06420, HOP40_09220, HOP40_15480, HOP40_24525.
* D-Glucose 1-phosphate => dTDP-glucose. dTTP + D-Glucose 1-phosphate <=> Diphosphate + dTDP-glucose (R02328, EC 2.7.7.24). Catalysed by glucose-1-phosphate thymidylyltransferase: rfbA (HOP40_07300).
* UDP-L-arabinose <=> UDP-L-arabinofuranose (R09009, EC 5.4.99.9). Catalysed by UDP-galactopyranose mutase: glf.
* GDP-mannose => GDP-D-mannuronate. GDP-mannose + H2O + 2 NAD+ <=> GDP-D-mannuronate + 2 NADH + 2 H+ (R00880, EC 1.1.1.132). Catalysed by GDP-mannose 6-dehydrogenase: HOP40_15385.
* D-Fructose => D-Fructose 6-phosphate. ATP + D-Fructose <=> ADP + D-Fructose 6-phosphate (R00760, EC 2.7.1.4). Catalysed by fructokinase: HOP40_00155.

Name of this pathway: Amino sugar and nucleotide sugar metabolism - Pseudonocardia broussonetiae
KEGG pathway pbro00520
Class: Metabolism > Glycan biosynthesis and metabolism

[Modules complete in this genome]
* UDP-Glc biosynthesis, Glc => UDP-Glc (M00549)
* UDP-Gal biosynthesis, Gal => UDP-Gal (M00554)
* UDP-GlcNAc biosynthesis, prokaryotes, Fru-6P => UDP-GlcNAc (M00909)
* UDP-MurNAc biosynthesis, Fru-6P => UDP-MurNAc (M00995)
* UDP-Galf biosynthesis, UDP-Glc => UDP-Galf (M01004)
* GDP-Man biosynthesis, Fru-6P => GDP-Man (M01000)
